Citrate cycle (TCA cycle) - Desulfuromonas versatilis
KEGG pathway dve00020
Organism: Desulfuromonas versatilis (Prokaryotes > Bacteria > Thermodesulfobacteriota > Desulfuromonas)
Genes are placed on KEGG's reference pathway by orthology. The organism may not use every step.
Class: Metabolism > Carbohydrate metabolism

Citrate cycle (TCA cycle, Krebs cycle) (module M00009, complete in this genome):
(1) Acetyl-CoA + Oxaloacetate <=> Citrate. Citrate + CoA <=> Acetyl-CoA + H2O + Oxaloacetate (R00351, EC 2.3.3.1). Catalysed by citrate synthase: gltA (DESUT3_29790).
(2) Citrate <=> Isocitrate. Citrate <=> cis-Aconitate + H2O (R01325, EC 4.2.1.3). Catalysed by aconitate hydratase 2 / 2-methylisocitrate dehydratase: acnB (DESUT3_16730); aconitate hydratase A / 2-methylisocitrate dehydratase: acnA (DESUT3_38380). Then: Isocitrate <=> cis-Aconitate + H2O (R01900, EC 4.2.1.3). Catalysed by aconitate hydratase 2 / 2-methylisocitrate dehydratase: acnB; aconitate hydratase A / 2-methylisocitrate dehydratase: acnA. Alternatively: Citrate <=> Isocitrate (R01324, EC 4.2.1.3). Catalysed by aconitate hydratase 2 / 2-methylisocitrate dehydratase: acnB; aconitate hydratase A / 2-methylisocitrate dehydratase: acnA.
(3) Isocitrate => 2-Oxoglutarate. Isocitrate + NADP+ <=> Oxalosuccinate + NADPH + H+ (R01899, EC 1.1.1.42). Catalysed by isocitrate dehydrogenase: icd (DESUT3_16610). Then: Oxalosuccinate <=> 2-Oxoglutarate + CO2 (R00268, EC 1.1.1.42). Catalysed by isocitrate dehydrogenase: icd. Alternatively: Isocitrate + NADP+ <=> 2-Oxoglutarate + CO2 + NADPH + H+ (R00267, EC 1.1.1.42). Catalysed by isocitrate dehydrogenase: icd.
(4) 2-Oxoglutarate + Enzyme N6-(lipoyl)lysine => [Dihydrolipoyllysine-residue succinyltransferase] S-succinyldihydrolipoyllysine. 2-Oxoglutarate + Thiamin diphosphate <=> 3-Carboxy-1-hydroxypropyl-ThPP + CO2 (R00621, EC 1.2.4.2). Catalysed by 2-oxoglutarate dehydrogenase E1 component: sucA (DESUT3_35240). Then: 3-Carboxy-1-hydroxypropyl-ThPP + Enzyme N6-(lipoyl)lysine <=> [Dihydrolipoyllysine-residue succinyltransferase] S-succinyldihydrolipoyllysine + Thiamin diphosphate (R03316, EC 1.2.4.2). Catalysed by 2-oxoglutarate dehydrogenase E1 component: sucA. Alternatively: 2-Oxoglutarate + Enzyme N6-(lipoyl)lysine <=> [Dihydrolipoyllysine-residue succinyltransferase] S-succinyldihydrolipoyllysine + CO2 (R01700, EC 1.2.4.2). Catalysed by 2-oxoglutarate dehydrogenase E1 component: sucA.
(5) [Dihydrolipoyllysine-residue succinyltransferase] S-succinyldihydrolipoyllysine <=> Succinyl-CoA + Enzyme N6-(dihydrolipoyl)lysine. Succinyl-CoA + Enzyme N6-(dihydrolipoyl)lysine <=> CoA + [Dihydrolipoyllysine-residue succinyltransferase] S-succinyldihydrolipoyllysine (R02570, EC 2.3.1.61). Catalysed by 2-oxoglutarate dehydrogenase E2 component (dihydrolipoamide succinyltransferase): DESUT3_35250.
(6) Enzyme N6-(dihydrolipoyl)lysine <=> Enzyme N6-(lipoyl)lysine. Enzyme N6-(dihydrolipoyl)lysine + NAD+ <=> Enzyme N6-(lipoyl)lysine + NADH + H+ (R07618, EC 1.8.1.4). Catalysed by dihydrolipoyl dehydrogenase: lpdA (DESUT3_00490), DESUT3_11700.
Alternative to steps 4-5: 2-Oxoglutarate <=> Succinyl-CoA. 2 Reduced ferredoxin + Succinyl-CoA + CO2 + 2 H+ <=> 2 Oxidized ferredoxin + 2-Oxoglutarate + CoA (R01197, EC 1.2.7.11, 1.2.7.3). Catalysed by 2-oxoglutarate/2-oxoacid ferredoxin oxidoreductase subunit alpha: korA (DESUT3_16580), vorA (DESUT3_18840); 2-oxoglutarate/2-oxoacid ferredoxin oxidoreductase subunit beta: korB (DESUT3_16570), vorB (DESUT3_18850); 2-oxoglutarate ferredoxin oxidoreductase subunit delta: korD (DESUT3_16590), vorD (DESUT3_18830); 2-oxoglutarate ferredoxin oxidoreductase subunit gamma: korC (DESUT3_16560), vorC (DESUT3_18860).
(7) Succinyl-CoA <=> Succinate. ATP + Succinate + CoA <=> ADP + Orthophosphate + Succinyl-CoA (R00405, EC 6.2.1.5). Catalysed by succinyl-CoA synthetase alpha subunit: sucD_1 (DESUT3_01530), sucD_2 (DESUT3_04210); succinyl-CoA synthetase beta subunit: sucC_1 (DESUT3_01520), sucC_2 (DESUT3_04200).
(8) Succinate <=> Fumarate. Quinone + Succinate <=> Hydroquinone + Fumarate (R02164, EC 1.3.5.1). Catalysed by succinate dehydrogenase flavoprotein subunit: frdA_1 (DESUT3_23020), frdA_2 (DESUT3_28820); succinate dehydrogenase iron-sulfur subunit: frdB_1 (DESUT3_23010), frdB_2 (DESUT3_28830); succinate dehydrogenase cytochrome b subunit: frdC_1 (DESUT3_23030), frdC_2 (DESUT3_28810).
(9) Fumarate <=> (S)-Malate. (S)-Malate <=> Fumarate + H2O (R01082, EC 4.2.1.2). Catalysed by fumarate hydratase, class I: fumB (DESUT3_24360); fumarate hydratase, class II: fumC (DESUT3_01750).
(10) (S)-Malate <=> Oxaloacetate. (S)-Malate + NAD+ <=> Oxaloacetate + NADH + H+ (R00342, EC 1.1.1.37). Catalysed by malate dehydrogenase: mdh (DESUT3_16600).

Pyruvate oxidation, pyruvate => acetyl-CoA (module M00307, complete in this genome):
(1) Pyruvate + Thiamin diphosphate => 2-(alpha-Hydroxyethyl)thiamine diphosphate. Pyruvate + Thiamin diphosphate <=> 2-(alpha-Hydroxyethyl)thiamine diphosphate + CO2 (R00014, EC 1.2.4.1). Catalysed by pyruvate dehydrogenase E1 component subunit alpha: bkdA (DESUT3_31440); pyruvate dehydrogenase E1 component: DESUT3_00510.
(2) 2-(alpha-Hydroxyethyl)thiamine diphosphate + Enzyme N6-(lipoyl)lysine <=> [Dihydrolipoyllysine-residue acetyltransferase] S-acetyldihydrolipoyllysine + Thiamin diphosphate (R03270, EC 1.2.4.1). Catalysed by pyruvate dehydrogenase E1 component subunit alpha: bkdA; pyruvate dehydrogenase E1 component: DESUT3_00510.
(3) [Dihydrolipoyllysine-residue acetyltransferase] S-acetyldihydrolipoyllysine <=> Acetyl-CoA + Enzyme N6-(dihydrolipoyl)lysine. Acetyl-CoA + Enzyme N6-(dihydrolipoyl)lysine <=> CoA + [Dihydrolipoyllysine-residue acetyltransferase] S-acetyldihydrolipoyllysine (R02569, EC 2.3.1.12). Catalysed by pyruvate dehydrogenase E2 component (dihydrolipoyllysine-residue acetyltransferase): DESUT3_00500, aceF (DESUT3_11740), bkdF (DESUT3_31420).
Alternative to steps 1-3: Pyruvate => Acetyl-CoA. Pyruvate + CoA + NAD+ <=> Acetyl-CoA + CO2 + NADH + H+ (R00209, EC 1.2.1.104). Catalysed by pyruvate dehydrogenase E1 component subunit alpha: bkdA; pyruvate dehydrogenase E1 component: DESUT3_00510; dihydrolipoyl dehydrogenase: lpdA, DESUT3_11700; pyruvate dehydrogenase E2 component (dihydrolipoyllysine-residue acetyltransferase): DESUT3_00500, aceF, bkdF. Alternatively: 2 Reduced ferredoxin + Acetyl-CoA + CO2 + 2 H+ <=> 2 Oxidized ferredoxin + Pyruvate + CoA (R01196, EC 1.2.7.1, 1.2.7.11). Catalysed by 2-oxoglutarate/2-oxoacid ferredoxin oxidoreductase subunit alpha: korA, vorA; 2-oxoglutarate/2-oxoacid ferredoxin oxidoreductase subunit beta: korB, vorB; pyruvate-ferredoxin/flavodoxin oxidoreductase: por_1 (DESUT3_02040), por_2 (DESUT3_15320). Alternatively: Pyruvate + CoA + Oxidized flavodoxin <=> Acetyl-CoA + CO2 + Reduced flavodoxin (R10866, EC 1.2.8.1). Catalysed by pyruvate-ferredoxin/flavodoxin oxidoreductase: por_1, por_2.
(4) Enzyme N6-(dihydrolipoyl)lysine <=> Enzyme N6-(lipoyl)lysine. Reaction R07618 (lpdA, DESUT3_11700), as in step 6 of module M00009.

Further reactions:
Oxaloacetate => Phosphoenolpyruvate. ATP + Oxaloacetate <=> ADP + Phosphoenolpyruvate + CO2 (R00341, EC 4.1.1.49). Catalysed by phosphoenolpyruvate carboxykinase (ATP): pckA (DESUT3_39460).
Oxaloacetate => Phosphoenolpyruvate. GTP + Oxaloacetate <=> GDP + Phosphoenolpyruvate + CO2 (R00431, EC 4.1.1.32). Catalysed by phosphoenolpyruvate carboxykinase (GTP): pckG (DESUT3_39470).
Oxaloacetate => Phosphoenolpyruvate. ITP + Oxaloacetate <=> IDP + Phosphoenolpyruvate + CO2 (R00726, EC 4.1.1.32). Catalysed by phosphoenolpyruvate carboxykinase (GTP): pckG.
Pyruvate => Oxaloacetate. ATP + Pyruvate + HCO3- <=> ADP + Orthophosphate + Oxaloacetate (R00344, EC 6.4.1.1). Catalysed by pyruvate carboxylase: pyc (DESUT3_26050); pyruvate carboxylase subunit B: DESUT3_09070.

Modules complete in this genome:
Citrate cycle, first carbon oxidation, oxaloacetate => 2-oxoglutarate (M00010)
Citrate cycle, second carbon oxidation, 2-oxoglutarate => oxaloacetate (M00011)
Gluconeogenesis, oxaloacetate => fructose-6P (M00003)
Citrate cycle (TCA cycle, Krebs cycle) (M00009)
Pyruvate oxidation, pyruvate => acetyl-CoA (M00307)
